# Protein modification > phosphorylation > TKL protein kinase superfamily > protein kinase (WAK/WAKL)

Organism: Cardamine hirsuta
Source: MapMan bin assignment (PLAZA 5.0)

Genes assigned to this bin (27):
- CARHR004290
- CARHR016600
- CARHR016610
- CARHR016620
- CARHR016630
- CARHR016640
- CARHR016730
- CARHR018530
- CARHR019980
- CARHR021670
- CARHR021680
- CARHR021690
- CARHR057010
- CARHR059110
- CARHR062740
- CARHR062770
- CARHR073440
- CARHR073450
- CARHR116570
- CARHR146970
- CARHR157870
- CARHR211280
- CARHR239000
- CARHR239010
- CARHR256500
- CARHR280910
- CARHR293090

Identifier: 18.4.1.25
Parent bin: Protein modification > phosphorylation > TKL protein kinase superfamily
